Predicted complex INSYN2A-PRUNE1
Organism: Homo sapiens
Complex Portal accession: CPX-10614

Components:
- INSYN2A (Inhibitory synaptic factor 2A, UniProt Q6ZSG2)
- PRUNE1 (Exopolyphosphatase PRUNE1, UniProt Q86TP1)

hu.MAP: huMAP3_06857.1
Evidence: machine learning method evidence used in automatic assertion (ECO:0008004)